Organism: Mus musculus (translated from human by orthology)

Regulation collected from pathway and interaction resources:
Phosphorylation at Tyr626 by Abl1 [PhosphoSite]

Target: Trim33
Identifier: Q99PP7
Protein name: E3 ubiquitin-protein ligase TRIM33